Organism: Thermotomaculum hydrothermale AC55, genome GCF_016592575.1 (Acidobacteriota); 7 of 8 orthologous groups of one pathway present.

- PlsB, Glycerol-3-phosphate O-acyltransferase (COG2937; EC 2.3.1.15): TTHT_RS08685 (WP_201327580.1, 802 aa)
  sn-glycerol 3-phosphate + an acyl-CoA = a 1-acyl-sn-glycero-3-phosphate + CoA
- PlsC, 1-acyl-sn-glycerol-3-phosphate acyltransferase (COG0204; EC 2.3.1.51): TTHT_RS02425 (WP_201328452.1, 252 aa), TTHT_RS08640 (WP_201327571.1, 235 aa)
  a 1-acyl-sn-glycero-3-phosphate + an acyl-CoA = a 1,2-diacyl-sn-glycero-3-phosphate + CoA
- CdsA, CDP-diglyceride synthetase (COG0575; EC 2.7.7.41): TTHT_RS05620 (WP_201327002.1, 275 aa)
  a 1,2-diacyl-sn-glycero-3-phosphate + CTP + H(+) = a CDP-1,2-diacyl-sn-glycerol + diphosphate
- Cls, Phosphatidylserine/phosphatidylglycerophosphate/cardiolipin synthase (COG1502; EC 2.7.8.8): TTHT_RS00910 (WP_201328160.1, 397 aa), TTHT_RS04410 (WP_201328827.1, 1016 aa)
  a CDP-1,2-diacyl-sn-glycerol + L-serine = a 1,2-diacyl-sn-glycero-3-phospho-L-serine + CMP + H(+)
- Psd, Phosphatidylserine decarboxylase (COG0688; EC 4.1.1.65): TTHT_RS02270 (WP_201328421.1, 279 aa)
  a 1,2-diacyl-sn-glycero-3-phospho-L-serine + H(+) = a 1,2-diacyl-sn-glycero-3-phosphoethanolamine + CO2
- PgsA, Phosphatidylglycerophosphate synthase (COG0558; EC 2.7.8.5): TTHT_RS00015 (WP_201327990.1, 191 aa), TTHT_RS01585 (WP_201328290.1, 188 aa), TTHT_RS09480 (WP_201327736.1, 261 aa)
  a CDP-1,2-diacyl-sn-glycerol + sn-glycerol 3-phosphate = a 1,2-diacyl-sn-glycero-3-phospho-(1'-sn-glycero-3'-phosphate) + CMP + H(+)
- PgpA, Phosphatidylglycerophosphatase A (COG1267; EC 3.1.3.27): TTHT_RS01115 (WP_201328200.1, 157 aa)
  a 1,2-diacyl-sn-glycero-3-phospho-(1'-sn-glycero-3'-phosphate) + H2O = a 1,2-diacyl-sn-glycero-3-phospho-(1'-sn-glycerol) + phosphate
Not found in this genome: PgpB (COG0671)

Pathway or system: Phospholipid biosynthesis.
